Glutathione metabolism in Enterococcus gallinarum ERR2221362
Subsystem of AGORA2 Enterococcus gallinarum ERR2221362, a genome-scale metabolic model of Enterococcus gallinarum ERR2221362, version 2.01. It holds 4 reactions and 6 genes.

reaction | equation | compartment | EC | gene rule | PMID
AMPTASECG: Alanyl Aminopeptidase (Cys-Gly) | L-cysteinylglycine + H2O → L-cysteine + Glycine | cytosol | 3.4.11.1, 3.4.11.2, 3.4.11.23, 3.4.13.-, 3.4.13.18 | ERR2221362.contigs.RAST.CDS.99 or (ERR2221362.contigs.RAST.CDS.3133 or ERR2221362.contigs.RAST.CDS.1385) or ERR2221362.contigs.RAST.CDS.2534 | -
GLUCYS: Gamma-Glutamylcysteine Synthetase | ATP + L-cysteine + L-glutamate → ADP + gamma-L-Glutamyl-L-cysteine + H+ + phosphate | cytosol | 6.3.2.2 | ERR2221362.contigs.RAST.CDS.1766 | -
GTHS: Glutathione Synthetase | ATP + gamma-L-Glutamyl-L-cysteine + Glycine → ADP + Reduced glutathione + H+ + phosphate | cytosol | 6.3.2.3 | ERR2221362.contigs.RAST.CDS.1766 | -
GTHRD: glutathione disulfide reductase | 2 Reduced glutathione + NADP+ ⇌ Oxidized glutathione + H+ + NADPH | cytosol | 1.8.1.7 | ERR2221362.contigs.RAST.CDS.1456 | -